A KEGG organism pathway
Organism: Plasmodium reichenowi (Eukaryotes > Protists > Alveolates > Apicomplexans)
Derived from the reference map by orthology, which does not show that the pathway is active here.

[Genes]
* PRSY57_1341500: sporozoite microneme protein [K13833]
* PRSY57_0406100: sporozoite microneme protein 2 [K13834]
* PRSY57_1215900: cell-traversal protein for ookinetes and sporozoites [K13835]
* PRSY57_0303900: circumsporozoite (CS) protein [K13836]
* PRSY57_1334900: thrombospondin-related anonymous protein [K13837]
* PRSY57_0928300: merozoite surface protein 1 [K13838]
* PRSY57_0205800: merozoite surface protein 2 [K13839]
* PRSY57_0014700A: merozoite surface protein 3 [K13840]
* PRSY57_0205900: merozoite surface protein 5 [K13842]
* PRSY57_0501700: merozoite surface protein 8 [K13844]
* PRSY57_1131800: apical merozoite antigen 1 [K13845]
* PRSY57_1300500: erythrocyte-binding antigen 140 [K13848]
* PRSY57_0421400: reticulocyte-binding protein [K13849]
* PRSY57_1251800: reticulocyte-binding protein [K13849]
* PRSY57_0025400: repetitive interspersed family protein [K13851]
* PRSY57_0025500: repetitive interspersed family protein [K13851]
* PRSY57_0025900: repetitive interspersed family protein [K13851]
* PRSY57_0026100: repetitive interspersed family protein [K13851]
* PRSY57_0026300: repetitive interspersed family protein [K13851]
* PRSY57_0026400: repetitive interspersed family protein [K13851]
* PRSY57_0026500: repetitive interspersed family protein [K13851]
* PRSY57_0026600: repetitive interspersed family protein [K13851]
* PRSY57_0026900: repetitive interspersed family protein [K13851]
* PRSY57_0028300: subtelomeric variable open reading frame [K13852]

Name of this pathway: Malaria - Plasmodium reichenowi
KEGG pathway prei05144
Class: Human Diseases > Infectious disease: parasitic
